One subsystem of Cryptococcus neoformans var. grubii H99 (sysyboom/iCNG99), a genome-scale metabolic model of Cryptococcus neoformans: 6 reactions and 6 genes.

1. monoterpene epsilon-lactone hydrolase, EC 3.1.1.83
   H2O + (4R,7R)-4-Isopropenyl-7-methyl-2-oxo-oxepanone → H+ + (3R)-6-Hydroxy-3-isopropenyl-heptanoate  (cytoplasm)
   Genes: CNAG_06560

2. isopropenylmethyloxepan-2-one lactonohydrolase, EC 3.1.1.83
   H2O + (3S,6R)-6-Isopropenyl-3-methyl-2-oxo-oxepanone → H+ + (5R)-6-Hydroxy-5-isopropenyl-2-methylhexanoate  (cytoplasm)
   Genes: CNAG_06560

3. 4-isopropenyl-7-methyloxepan-2-one lactonohydrolase, EC 3.1.1.83
   H2O + (4S,7R)-4-Isopropenyl-7-methyl-2-oxo-oxepanone → H+ + (3S)-6-Hydroxy-3-isopropenyl-heptanoate  (cytoplasm)
   Genes: CNAG_06560

4. monoterpene epsilon-lactone hydrolase, EC 3.1.1.83
   H2O + (3S,6S)-6-Isopropenyl-3-methyl-2-oxo-oxepanone → H+ + (5S)-6-Hydroxy-5-isopropenyl-2-methylhexanoate  (cytoplasm)
   Genes: CNAG_06560

5. Aldehyde:NAD+ oxidoreductase, EC 1.2.1.3
   Perillyl aldehyde + NAD+ + H2O → Perillic acid + NADH + 2 H+  (cytoplasm)
   Genes: CNAG_06010 or CNAG_06018 or CNAG_01078 or CNAG_05113 or CNAG_06628
   Note: homology;annotation

6. Aldehyde:NAD+ oxidoreductase, EC 1.2.1.3
   Perillyl aldehyde + NAD+ + H2O → Perillic acid + NADH + 2 H+  (mitochondria)
   Genes: CNAG_06010 or CNAG_06018 or CNAG_01078 or CNAG_05113 or CNAG_06628
   Note: homology;annotation

Genes: CNAG_06560, CNAG_06010, CNAG_06018, CNAG_01078, CNAG_05113, CNAG_06628

Subsystem: Limonene degradation